Fatty acid biosynthesis in Marixanthomonas ophiurae

Class: Lipid metabolism. Proteins placed by automatic annotation (unreviewed entries).

Member: beta-ketoacyl-[acyl-carrier-protein] synthase III (EC 2.3.1.180). Genes: fabH (DZ858_14955, A0A3E1Q659), fabH (DZ858_03885, A0A3E1QAQ8)
  malonyl-[ACP] + acetyl-CoA + H(+) = 3-oxobutanoyl-[ACP] + CO2 + CoA [RHEA:12080]
Member: 3-oxoacyl-[acyl-carrier-protein] reductase (EC 1.1.1.100). Genes: fabG (DZ858_13795, A0A3E1Q831)
  a (3R)-hydroxyacyl-[ACP] + NADP(+) = a 3-oxoacyl-[ACP] + NADPH + H(+) [RHEA:17397]
Member: beta-ketoacyl-[acyl-carrier-protein] synthase I (EC 2.3.1.41); beta-ketoacyl-[acyl-carrier-protein] synthase II (EC 2.3.1.179). Genes: fabF (DZ858_04095, A0A3E1QAU6)
  a fatty acyl-[ACP] + malonyl-[ACP] + H(+) = a 3-oxoacyl-[ACP] + holo-[ACP] + CO2 [RHEA:22836]
  (9Z)-hexadecenoyl-[ACP] + malonyl-[ACP] + H(+) = 3-oxo-(11Z)-octadecenoyl-[ACP] + holo-[ACP] + CO2 [RHEA:55040]
Other members. Genes: acpP (DZ858_04090, A0A3E1QAT9), accB (DZ858_03890, A0A3E1QE82)
